Fatty acid biosynthesis in Leptolyngbya iicbica LK

Class: Lipid metabolism. Proteins placed by automatic annotation (unreviewed entries).

Member: beta-ketoacyl-[acyl-carrier-protein] synthase III (EC 2.3.1.180); branched-chain beta-ketoacyl-[acyl-carrier-protein] synthase (EC 2.3.1.300). Genes: fabH (DYY88_05335, A0A4Q7EGD0)
  malonyl-[ACP] + acetyl-CoA + H(+) = 3-oxobutanoyl-[ACP] + CO2 + CoA [RHEA:12080]
  2-methylpropanoyl-CoA + malonyl-[ACP] + H(+) = 4-methyl-3-oxopentanoyl-[ACP] + CO2 + CoA [RHEA:42268]
  3-methylbutanoyl-CoA + malonyl-[ACP] + H(+) = 5-methyl-3-oxohexanoyl-[ACP] + CO2 + CoA [RHEA:42272]
  (2S)-2-methylbutanoyl-CoA + malonyl-[ACP] + H(+) = (4S)-4-methyl-3-oxohexanoyl-[ACP] + CO2 + CoA [RHEA:42276]
Member: 3-oxoacyl-[acyl-carrier-protein] reductase (EC 1.1.1.100). Genes: fabG (DYY88_07380, A0A4Q7E8E6)
  a (3R)-hydroxyacyl-[ACP] + NADP(+) = a 3-oxoacyl-[ACP] + NADPH + H(+) [RHEA:17397]
Member: beta-ketoacyl-[acyl-carrier-protein] synthase I (EC 2.3.1.41); beta-ketoacyl-[acyl-carrier-protein] synthase II (EC 2.3.1.179). Genes: fabF (DYY88_19820, A0A4V2E201)
  a fatty acyl-[ACP] + malonyl-[ACP] + H(+) = a 3-oxoacyl-[ACP] + holo-[ACP] + CO2 [RHEA:22836]
  (9Z)-hexadecenoyl-[ACP] + malonyl-[ACP] + H(+) = 3-oxo-(11Z)-octadecenoyl-[ACP] + holo-[ACP] + CO2 [RHEA:55040]
Other members. Genes: acpP (DYY88_19825, A0A4Q7E2W1), accB (DYY88_06015, A0A4Q7EGP2)
